One subsystem of Aliivibrio_sp__A26_bc70__testmultiplegenomes_RAST_fbamodel_SEED_model (TheMEMOLab/SalmonMicrobialGenomeAtlas_SMGA), a genome-scale metabolic model of Aliivibrio sp.: 17 reactions and 19 genes.
The model file names no subsystems; reactions are grouped by the subsystem or pathway that their identifiers have in BiGG, VMH, KEGG or MetaCyc, so a group may be only a fragment of its pathway.

- ATP + 2-keto-3-deoxygluconate => ADP + H+ + 2-Keto-3-deoxy-6-phosphogluconate in the cytosol_0. ATP:2-dehydro-3-deoxy-D-gluconate 6-phosphotransferase (EC 2.7.1.178, 2.7.1.45), encoded by Aliivibrio_sp._A26_bc70__testmultiplegenomes.RAST.CDS.2858 or Aliivibrio_sp._A26_bc70__testmultiplegenomes.RAST.CDS.3031.
- 2-Keto-3-deoxy-6-phosphogluconate => Pyruvate + Glyceraldehyde3-phosphate in the cytosol_0. 2 dehydro 3 deoxy D gluconate 6 phosphate D glyceraldehyde 3 phosphate lyase (EC 4.1.2.-, 4.1.2.14), encoded by Aliivibrio_sp._A26_bc70__testmultiplegenomes.RAST.CDS.25 or Aliivibrio_sp._A26_bc70__testmultiplegenomes.RAST.CDS.2859 or Aliivibrio_sp._A26_bc70__testmultiplegenomes.RAST.CDS.1577 or Aliivibrio_sp._A26_bc70__testmultiplegenomes.RAST.CDS.3032.
- Glyceraldehyde3-phosphate + Sedoheptulose7-phosphate <=> D-fructose-6-phosphate + D-Erythrose4-phosphate in the cytosol_0. sedoheptulose 7 phosphate D glyceraldehyde 3 phosphate glyceronetransferase (EC 2.2.1.2), encoded by Aliivibrio_sp._A26_bc70__testmultiplegenomes.RAST.CDS.3298.
- Glyceraldehyde3-phosphate + Sedoheptulose7-phosphate <=> ribose-5-phosphate + D-Xylulose5-phosphate in the cytosol_0. Sedoheptulose 7 phosphate D glyceraldehyde 3 phosphate glycolaldehyde transferase (EC 2.2.1.1), encoded by Aliivibrio_sp._A26_bc70__testmultiplegenomes.RAST.CDS.569 or Aliivibrio_sp._A26_bc70__testmultiplegenomes.RAST.CDS.3297.
- ribose-5-phosphate <=> D-Ribulose5-phosphate in the cytosol_0. D ribose 5 phosphate aldose ketose isomerase (EC 5.3.1.6), encoded by Aliivibrio_sp._A26_bc70__testmultiplegenomes.RAST.CDS.610.
- D-Ribulose5-phosphate <=> D-Xylulose5-phosphate in the cytosol_0. D-Ribulose-5-phosphate 3-epimerase (EC 5.1.3.1), encoded by Aliivibrio_sp._A26_bc70__testmultiplegenomes.RAST.CDS.401.
- ATP + ribose-5-phosphate <=> AMP + H+ + PRPP in the cytosol_0. ATP D ribose 5 phosphate diphosphotransferase (EC 2.7.6.1), encoded by Aliivibrio_sp._A26_bc70__testmultiplegenomes.RAST.CDS.2099.
- Ribose 1-phosphate <=> ribose-5-phosphate in the cytosol_0. D-Ribose 1,5-phosphomutase (EC 5.4.2.2, 5.4.2.7), encoded by Aliivibrio_sp._A26_bc70__testmultiplegenomes.RAST.CDS.2379.
- deoxyribose-5-phosphate <=> Acetaldehyde + Glyceraldehyde3-phosphate in the cytosol_0. 2 deoxy D ribose 5 phosphate acetaldehyde lyase D glyceraldehyde 3 phosphate forming (EC 4.1.2.4), encoded by Aliivibrio_sp._A26_bc70__testmultiplegenomes.RAST.CDS.2381.
- H2O + 6-phospho-D-glucono-1-5-lactone => H+ + 6-Phospho-D-gluconate in the cytosol_0. 6-Phospho-D-glucono-1,5-lactone lactonohydrolase (EC 3.1.1.31), encoded by Aliivibrio_sp._A26_bc70__testmultiplegenomes.RAST.CDS.3648.
- 6-Phospho-D-gluconate => H2O + 2-Keto-3-deoxy-6-phosphogluconate in the cytosol_0. 6 Phospho D gluconate hydro lyase2 dehydro 3 deoxy 6 phospho D gluconate forming (EC 4.2.1.12), encoded by Aliivibrio_sp._A26_bc70__testmultiplegenomes.RAST.CDS.1580.
- NADP + 6-Phospho-D-gluconate => NADPH + CO2 + D-Ribulose5-phosphate in the cytosol_0. 6-Phospho-D-gluconate:NADP+ 2-oxidoreductase (decarboxylating) (EC 1.1.1.351, 1.1.1.44), encoded by Aliivibrio_sp._A26_bc70__testmultiplegenomes.RAST.CDS.3647 or Aliivibrio_sp._A26_bc70__testmultiplegenomes.RAST.CDS.3647.
- 6-Phospho-D-gluconate => H2O + 2-Dehydro-3-deoxy-D-galactonate 6-phosphate in the cytosol_0. 6-Phospho-D-gluconate hydro-lyase(2-dehydro-3-deoxy-6-phospho-D-gluconate-forming) (EC 4.2.1.12), encoded by Aliivibrio_sp._A26_bc70__testmultiplegenomes.RAST.CDS.1580.
- ATP + GLCN => ADP + H+ + 6-Phospho-D-gluconate in the cytosol_0. ATP:D-Gluconate 6-phosphotransferase (EC 2.7.1.12), encoded by Aliivibrio_sp._A26_bc70__testmultiplegenomes.RAST.CDS.1579.
- ATP + D-Ribose => ADP + H+ + ribose-5-phosphate in the cytosol_0. ATP:D-ribose 5-phosphotransferase (EC 2.7.1.15), encoded by Aliivibrio_sp._A26_bc70__testmultiplegenomes.RAST.CDS.1333.
- deoxyribose-1-phosphate <=> deoxyribose-5-phosphate in the cytosol_0. 2-Deoxy-D-ribose 1-phosphate 1,5-phosphomutase (EC 5.4.2.7), encoded by Aliivibrio_sp._A26_bc70__testmultiplegenomes.RAST.CDS.2379.
- ADP + H+ + deoxyribose-5-phosphate <=> ATP + Thyminose in the cytosol_0. Deoxyribokinase (EC 2.7.1.15), encoded by Aliivibrio_sp._A26_bc70__testmultiplegenomes.RAST.CDS.1333.

Subsystem: Pentose phosphate pathway